Glycosylphosphatidylinositol (GPI)-anchor biosynthesis in Haemonchus contortus
Subsystem of Haecon_GEMv0.0 (haecon-GEM), a genome-scale metabolic model of Haemonchus contortus. It holds 25 reactions and 17 genes.

1. MAR08379, EC 2.4.1.198
   PI pool + UDP-N-acetylglucosamine => H+ + N-acetyl-D-glucosaminylphosphatidylinositol + UDP  (cytosol)
   Genes: (V3C99_005808 and V3C99_008671 and V3C99_010897) or V3C99_013164

2. MAR08380, EC 3.5.1.89
   H2O + N-acetyl-D-glucosaminylphosphatidylinositol => 6-(alpha-D-glucosaminyl)-1-phosphatidyl-1D-myo-inositol + acetate  (cytosol)
   Genes: V3C99_005291

3. MAR08381, EC 2.3.-.-
   6-(alpha-D-glucosaminyl)-1-phosphatidyl-1D-myo-inositol + palmitoyl-CoA => CoA + glucosaminyl-acylphosphatidylinositol  (cytosol)
   Genes: V3C99_013072

4. MAR07185, EC 2.4.1.198
   PI pool + UDP-N-acetylglucosamine => H+ + N-acetyl-D-glucosaminylphosphatidylinositol + UDP  (endoplasmic reticulum)
   Genes: (V3C99_005808 and V3C99_008671 and V3C99_010897) or V3C99_013164

5. MAR07186, EC 3.5.1.89
   H2O + N-acetyl-D-glucosaminylphosphatidylinositol => 6-(alpha-D-glucosaminyl)-1-phosphatidyl-1D-myo-inositol + acetate  (endoplasmic reticulum)
   Genes: V3C99_005291

6. MAR07187, EC 2.3.-.-
   6-(alpha-D-glucosaminyl)-1-phosphatidyl-1D-myo-inositol + palmitoyl-CoA => CoA + glucosaminyl-acylphosphatidylinositol  (endoplasmic reticulum)
   Genes: V3C99_013072

7. MAR08383, EC 2.4.1.-
   dolichyl-phosphate-D-mannose + glucosaminyl-acylphosphatidylinositol => dolichyl-phosphate + H+ + mgacpail heparan sulfate  (endoplasmic reticulum)
   Genes: V3C99_011275

8. MAR08384, EC 2.4.1.-
   dolichyl-phosphate-D-mannose + mgacpail heparan sulfate => dolichyl-phosphate + H+ + m2gacpail heparan sulfate  (endoplasmic reticulum)
   Genes: V3C99_006206

9. MAR08392, EC 2.7.-.-
   m2gacpail heparan sulfate + PE-LD pool => 1,2-diacylglycerol-LD-PE pool + memgacpail heparan sulfate  (endoplasmic reticulum)
   Genes: V3C99_006125

10. MAR08391, EC 2.7.-.-
   mgacpail heparan sulfate + PE-LD pool => 1,2-diacylglycerol-LD-PE pool + emgacpail heparan sulfate  (endoplasmic reticulum)
   Genes: V3C99_006125

11. MAR08387, EC 2.4.1.-
   dolichyl-phosphate-D-mannose + emgacpail heparan sulfate => dolichyl-phosphate + H+ + memgacpail heparan sulfate  (endoplasmic reticulum)
   Genes: V3C99_006206

12. MAR08393
   m3gacpail heparan sulfate + PE-LD pool => 1,2-diacylglycerol-LD-PE pool + em3gacpail heparan sulfate  (endoplasmic reticulum)
   Genes: V3C99_006044 or V3C99_011022

13. MAR08395
   em3gacpail heparan sulfate + PE-LD pool => 1,2-diacylglycerol-LD-PE pool + emem2gacpail heparan sulfate  (endoplasmic reticulum)
   Genes: V3C99_011022

14. MAR08399, EC 2.7.-.-
   emem2gacpail heparan sulfate + PE-LD pool => 1,2-diacylglycerol-LD-PE pool + gpi heparan sulfate  (endoplasmic reticulum)
   Genes: V3C99_006125

15. MAR08404
   glycophosphatidylinositol-(GPI)-anchored-protein-precursor + gpi heparan sulfate => gpi_prot heparan sulfate + gpi_sig  (endoplasmic reticulum)
   Genes: V3C99_001329 and V3C99_002506 and V3C99_006324 and V3C99_006331 and V3C99_009664

16. MAR08405, EC 3.1.-.-
   gpi_prot heparan sulfate + H2O => dgpi_prot heparan sulfate + H+ + palmitate  (endoplasmic reticulum)
   Genes: V3C99_013957

17. MAR08397, EC 2.7.-.-
   em3gacpail heparan sulfate + PE-LD pool => 1,2-diacylglycerol-LD-PE pool + em2emgacpail heparan sulfate  (endoplasmic reticulum)
   Genes: V3C99_006125

18. MAR08398
   em2emgacpail heparan sulfate + PE-LD pool => 1,2-diacylglycerol-LD-PE pool + gpi heparan sulfate  (endoplasmic reticulum)
   Genes: V3C99_011022

19. MAR08402
   em2emgacpail heparan sulfate + glycophosphatidylinositol-(GPI)-anchored-protein-precursor => em2emgacpail_prot heparan sulfate + gpi_sig  (endoplasmic reticulum)
   Genes: V3C99_001329 and V3C99_002506 and V3C99_006324 and V3C99_006331 and V3C99_009664

20. MAR08403, EC 3.1.-.-
   em2emgacpail_prot heparan sulfate + H2O => dem2emgacpail_prot heparan sulfate + H+ + palmitate  (endoplasmic reticulum)
   Genes: V3C99_013957

21. MAR08394, EC 2.7.-.-
   m3gacpail heparan sulfate + PE-LD pool => 1,2-diacylglycerol-LD-PE pool + m2emgacpail heparan sulfate  (endoplasmic reticulum)
   Genes: V3C99_006125

22. MAR08396
   m2emgacpail heparan sulfate + PE-LD pool => 1,2-diacylglycerol-LD-PE pool + em2emgacpail heparan sulfate  (endoplasmic reticulum)
   Genes: V3C99_006044 or V3C99_011022

23. MAR08401
   m3emgacpail heparan sulfate + PE-LD pool => 1,2-diacylglycerol-LD-PE pool + mem2emgacpail heparan sulfate  (endoplasmic reticulum)
   Genes: V3C99_006044 or V3C99_011022

24. MAR08407
   glycophosphatidylinositol-(GPI)-anchored-protein-precursor + mem2emgacpail heparan sulfate => gpi_sig + mem2emgacpail_prot heparan sulfate  (endoplasmic reticulum)
   Genes: V3C99_001329 and V3C99_002506 and V3C99_006324 and V3C99_006331 and V3C99_009664

25. MAR08406
   glycophosphatidylinositol-(GPI)-anchored-protein-precursor + m3gacpail heparan sulfate => gpi_sig + m3gacpail_prot heparan sulfate  (endoplasmic reticulum)
   Genes: V3C99_001329 and V3C99_002506 and V3C99_006324 and V3C99_006331 and V3C99_009664